Pathway: Fatty acid degradation - Kangiella koreensis
KEGG pathway kko00071
Organism: Kangiella koreensis (Prokaryotes > Bacteria > other Gammaproteobacteria > Kangiella)
Derived from the reference map by orthology, which does not show that the pathway is active here.
Class: Metabolism > Lipid metabolism

beta-Oxidation (module M00087, complete in this genome)
(1) Palmitoyl-CoA => trans-Hexadec-2-enoyl-CoA. Reaction R01279. No gene is listed for this step.
(2) trans-Hexadec-2-enoyl-CoA <=> (S)-3-Hydroxyhexadecanoyl-CoA. (S)-3-Hydroxyhexadecanoyl-CoA <=> trans-Hexadec-2-enoyl-CoA + H2O (R04738, EC 4.2.1.17). Catalysed by 3-hydroxyacyl-CoA dehydrogenase / enoyl-CoA hydratase / 3-hydroxybutyryl-CoA epimerase: Kkor_1978; 3-hydroxyacyl-CoA dehydrogenase / enoyl-CoA hydratase / 3-hydroxybutyryl-CoA epimerase / enoyl-CoA isomerase: Kkor_0013.
(3) (S)-3-Hydroxyhexadecanoyl-CoA <=> 3-Oxopalmitoyl-CoA. (S)-3-Hydroxyhexadecanoyl-CoA + NAD+ <=> 3-Oxopalmitoyl-CoA + NADH + H+ (R04737, EC 1.1.1.35). Catalysed by 3-hydroxyacyl-CoA dehydrogenase / enoyl-CoA hydratase / 3-hydroxybutyryl-CoA epimerase: Kkor_1978; 3-hydroxyacyl-CoA dehydrogenase / enoyl-CoA hydratase / 3-hydroxybutyryl-CoA epimerase / enoyl-CoA isomerase: Kkor_0013.
(4) 3-Oxopalmitoyl-CoA <=> Tetradecanoyl-CoA + Acetyl-CoA. Tetradecanoyl-CoA + Acetyl-CoA <=> CoA + 3-Oxopalmitoyl-CoA (R03991, EC 2.3.1.16). Catalysed by acetyl-CoA acyltransferase: Kkor_0014, Kkor_1979.
(5) Tetradecanoyl-CoA => trans-Tetradec-2-enoyl-CoA. Reaction R03990. No gene is listed for this step.
(6) trans-Tetradec-2-enoyl-CoA <=> (S)-3-Hydroxytetradecanoyl-CoA. (S)-3-Hydroxytetradecanoyl-CoA <=> trans-Tetradec-2-enoyl-CoA + H2O (R04740, EC 4.2.1.17). Catalysed by 3-hydroxyacyl-CoA dehydrogenase / enoyl-CoA hydratase / 3-hydroxybutyryl-CoA epimerase: Kkor_1978; 3-hydroxyacyl-CoA dehydrogenase / enoyl-CoA hydratase / 3-hydroxybutyryl-CoA epimerase / enoyl-CoA isomerase: Kkor_0013.
(7) (S)-3-Hydroxytetradecanoyl-CoA <=> 3-Oxotetradecanoyl-CoA. (S)-3-Hydroxytetradecanoyl-CoA + NAD+ <=> 3-Oxotetradecanoyl-CoA + NADH (R04739, EC 1.1.1.35). Catalysed by 3-hydroxyacyl-CoA dehydrogenase / enoyl-CoA hydratase / 3-hydroxybutyryl-CoA epimerase: Kkor_1978; 3-hydroxyacyl-CoA dehydrogenase / enoyl-CoA hydratase / 3-hydroxybutyryl-CoA epimerase / enoyl-CoA isomerase: Kkor_0013.
(8) 3-Oxotetradecanoyl-CoA <=> Lauroyl-CoA + Acetyl-CoA. Lauroyl-CoA + Acetyl-CoA <=> CoA + 3-Oxotetradecanoyl-CoA (R03858, EC 2.3.1.16). Catalysed by acetyl-CoA acyltransferase: Kkor_0014, Kkor_1979.
(9) Lauroyl-CoA => 2-trans-Dodecenoyl-CoA. Reaction R03857. No gene is listed for this step.
(10) 2-trans-Dodecenoyl-CoA <=> (S)-3-Hydroxydodecanoyl-CoA. (S)-3-Hydroxydodecanoyl-CoA <=> 2-trans-Dodecenoyl-CoA + H2O (R04170, EC 4.2.1.17). Catalysed by 3-hydroxyacyl-CoA dehydrogenase / enoyl-CoA hydratase / 3-hydroxybutyryl-CoA epimerase: Kkor_1978; 3-hydroxyacyl-CoA dehydrogenase / enoyl-CoA hydratase / 3-hydroxybutyryl-CoA epimerase / enoyl-CoA isomerase: Kkor_0013.
(11) (S)-3-Hydroxydodecanoyl-CoA <=> 3-Oxododecanoyl-CoA. (S)-3-Hydroxydodecanoyl-CoA + NAD+ <=> 3-Oxododecanoyl-CoA + NADH + H+ (R04741, EC 1.1.1.35). Catalysed by 3-hydroxyacyl-CoA dehydrogenase / enoyl-CoA hydratase / 3-hydroxybutyryl-CoA epimerase: Kkor_1978; 3-hydroxyacyl-CoA dehydrogenase / enoyl-CoA hydratase / 3-hydroxybutyryl-CoA epimerase / enoyl-CoA isomerase: Kkor_0013.
(12) 3-Oxododecanoyl-CoA <=> Decanoyl-CoA + Acetyl-CoA. Decanoyl-CoA + Acetyl-CoA <=> CoA + 3-Oxododecanoyl-CoA (R04742, EC 2.3.1.16). Catalysed by acetyl-CoA acyltransferase: Kkor_0014, Kkor_1979.
(13) Decanoyl-CoA => trans-Dec-2-enoyl-CoA. Reaction R04754. No gene is listed for this step.
(14) trans-Dec-2-enoyl-CoA <=> (S)-Hydroxydecanoyl-CoA. (S)-Hydroxydecanoyl-CoA <=> trans-Dec-2-enoyl-CoA + H2O (R04744, EC 4.2.1.17). Catalysed by 3-hydroxyacyl-CoA dehydrogenase / enoyl-CoA hydratase / 3-hydroxybutyryl-CoA epimerase: Kkor_1978; 3-hydroxyacyl-CoA dehydrogenase / enoyl-CoA hydratase / 3-hydroxybutyryl-CoA epimerase / enoyl-CoA isomerase: Kkor_0013.
(15) (S)-Hydroxydecanoyl-CoA <=> 3-Oxodecanoyl-CoA. Reaction R04743. No gene is listed for this step.
(16) 3-Oxodecanoyl-CoA <=> Octanoyl-CoA + Acetyl-CoA. Octanoyl-CoA + Acetyl-CoA <=> CoA + 3-Oxodecanoyl-CoA (R03778, EC 2.3.1.16). Catalysed by acetyl-CoA acyltransferase: Kkor_0014, Kkor_1979.
(17) Octanoyl-CoA => trans-Oct-2-enoyl-CoA. Reaction R03777. No gene is listed for this step.
(18) trans-Oct-2-enoyl-CoA <=> (S)-3-Hydroxyoctanoyl-CoA. (S)-3-Hydroxyoctanoyl-CoA <=> trans-Oct-2-enoyl-CoA + H2O (R04746, EC 4.2.1.17). Catalysed by 3-hydroxyacyl-CoA dehydrogenase / enoyl-CoA hydratase / 3-hydroxybutyryl-CoA epimerase: Kkor_1978; 3-hydroxyacyl-CoA dehydrogenase / enoyl-CoA hydratase / 3-hydroxybutyryl-CoA epimerase / enoyl-CoA isomerase: Kkor_0013.
(19) (S)-3-Hydroxyoctanoyl-CoA <=> 3-Oxooctanoyl-CoA. (S)-3-Hydroxyoctanoyl-CoA + NAD+ <=> 3-Oxooctanoyl-CoA + NADH + H+ (R04745, EC 1.1.1.35). Catalysed by 3-hydroxyacyl-CoA dehydrogenase / enoyl-CoA hydratase / 3-hydroxybutyryl-CoA epimerase: Kkor_1978; 3-hydroxyacyl-CoA dehydrogenase / enoyl-CoA hydratase / 3-hydroxybutyryl-CoA epimerase / enoyl-CoA isomerase: Kkor_0013.
(20) 3-Oxooctanoyl-CoA <=> Hexanoyl-CoA + Acetyl-CoA. Hexanoyl-CoA + Acetyl-CoA <=> CoA + 3-Oxooctanoyl-CoA (R04747, EC 2.3.1.16). Catalysed by acetyl-CoA acyltransferase: Kkor_0014, Kkor_1979.
(21) Hexanoyl-CoA => trans-Hex-2-enoyl-CoA. Hexanoyl-CoA + FAD <=> trans-Hex-2-enoyl-CoA + FADH2 (R04751, EC 1.3.8.1). Catalysed by butyryl-CoA dehydrogenase: Kkor_1059.
(22) trans-Hex-2-enoyl-CoA <=> (S)-Hydroxyhexanoyl-CoA. (S)-Hydroxyhexanoyl-CoA <=> trans-Hex-2-enoyl-CoA + H2O (R04749, EC 4.2.1.17). Catalysed by 3-hydroxyacyl-CoA dehydrogenase / enoyl-CoA hydratase / 3-hydroxybutyryl-CoA epimerase: Kkor_1978; 3-hydroxyacyl-CoA dehydrogenase / enoyl-CoA hydratase / 3-hydroxybutyryl-CoA epimerase / enoyl-CoA isomerase: Kkor_0013.
(23) (S)-Hydroxyhexanoyl-CoA <=> 3-Oxohexanoyl-CoA. (S)-Hydroxyhexanoyl-CoA + NAD+ <=> 3-Oxohexanoyl-CoA + NADH + H+ (R04748, EC 1.1.1.35). Catalysed by 3-hydroxyacyl-CoA dehydrogenase / enoyl-CoA hydratase / 3-hydroxybutyryl-CoA epimerase: Kkor_1978; 3-hydroxyacyl-CoA dehydrogenase / enoyl-CoA hydratase / 3-hydroxybutyryl-CoA epimerase / enoyl-CoA isomerase: Kkor_0013.
(24) 3-Oxohexanoyl-CoA <=> Butanoyl-CoA + Acetyl-CoA. Acetyl-CoA + Butanoyl-CoA <=> CoA + 3-Oxohexanoyl-CoA (R01177, EC 2.3.1.16, 2.3.1.9). Catalysed by acetyl-CoA C-acetyltransferase: Kkor_1060; acetyl-CoA acyltransferase: Kkor_0014, Kkor_1979.
(25) Butanoyl-CoA => Crotonoyl-CoA. Butanoyl-CoA + FAD <=> FADH2 + Crotonoyl-CoA (R01175, EC 1.3.8.1). Catalysed by butyryl-CoA dehydrogenase: Kkor_1059.
(26) Crotonoyl-CoA <=> (S)-3-Hydroxybutanoyl-CoA. (S)-3-Hydroxybutanoyl-CoA <=> Crotonoyl-CoA + H2O (R03026, EC 4.2.1.17). Catalysed by 3-hydroxyacyl-CoA dehydrogenase / enoyl-CoA hydratase / 3-hydroxybutyryl-CoA epimerase: Kkor_1978; 3-hydroxyacyl-CoA dehydrogenase / enoyl-CoA hydratase / 3-hydroxybutyryl-CoA epimerase / enoyl-CoA isomerase: Kkor_0013.
(27) (S)-3-Hydroxybutanoyl-CoA <=> Acetoacetyl-CoA. (S)-3-Hydroxybutanoyl-CoA + NAD+ <=> Acetoacetyl-CoA + NADH + H+ (R01975, EC 1.1.1.35). Catalysed by 3-hydroxyacyl-CoA dehydrogenase / enoyl-CoA hydratase / 3-hydroxybutyryl-CoA epimerase: Kkor_1978; 3-hydroxyacyl-CoA dehydrogenase / enoyl-CoA hydratase / 3-hydroxybutyryl-CoA epimerase / enoyl-CoA isomerase: Kkor_0013.
(28) Acetoacetyl-CoA <=> Acetyl-CoA. 2 Acetyl-CoA <=> CoA + Acetoacetyl-CoA (R00238, EC 2.3.1.16, 2.3.1.9). Catalysed by acetyl-CoA C-acetyltransferase: Kkor_1060; acetyl-CoA acyltransferase: Kkor_0014, Kkor_1979.

Further reactions
* Hexadecanoic acid <=> Palmitoyl-CoA. ATP + Hexadecanoic acid + CoA <=> AMP + Palmitoyl-CoA + Diphosphate (R01280, EC 6.2.1.3). Catalysed by long-chain-fatty-acid---CoA ligase: Kkor_1399, Kkor_1417.
* (S)-3-Hydroxybutanoyl-CoA <=> (R)-3-Hydroxybutanoyl-CoA (R03276, EC 5.1.2.3). Catalysed by 3-hydroxyacyl-CoA dehydrogenase / enoyl-CoA hydratase / 3-hydroxybutyryl-CoA epimerase: Kkor_1978; 3-hydroxyacyl-CoA dehydrogenase / enoyl-CoA hydratase / 3-hydroxybutyryl-CoA epimerase / enoyl-CoA isomerase: Kkor_0013.
* Glutaryl-CoA => Crotonoyl-CoA. Glutaryl-CoA + FAD <=> FADH2 + Crotonoyl-CoA + CO2 (R02487, EC 1.3.8.6). Catalysed by glutaryl-CoA dehydrogenase: Kkor_1207.
* cis,cis-3,6-Dodecadienoyl-CoA <=> trans,cis-Lauro-2,6-dienoyl-CoA (R04756, EC 5.3.3.8). Catalysed by 3-hydroxyacyl-CoA dehydrogenase / enoyl-CoA hydratase / 3-hydroxybutyryl-CoA epimerase / enoyl-CoA isomerase: Kkor_0013.
* Primary alcohol <=> Aldehyde. Primary alcohol + NAD+ <=> Aldehyde + NADH + H+ (R00623, EC 1.1.1.1). Catalysed by S-(hydroxymethyl)glutathione dehydrogenase / alcohol dehydrogenase: Kkor_2048.

Modules complete in this genome
* beta-Oxidation, acyl-CoA synthesis (M00086)
* beta-Oxidation (M00087)
